Organism: Manihot esculenta
Source: MapMan bin assignment (MapMan store resource 540)

Genes assigned to this bin (3):
- LOC110601926 (tRNA (guanine(37)-N1)-methyltransferase 1)
- LOC110604217 (tRNA (guanine(37)-N1)-methyltransferase 2)
- LOC110610520 (tRNA (guanine(37)-N1)-methyltransferase 1)

MapMan bin: RNA processing > RNA modification > tRNA maturation > tRNA methylation > tRNA guanine-methyltransferase (TRM5)
Identifier: 16.2.4.12.10
Parent bin: RNA processing > RNA modification > tRNA maturation > tRNA methylation
